Organism: Brassica napus
Source: MapMan bin assignment (PLAZA 5.0)

Genes assigned to this bin (11):
A01p34570, C09p15690, C01p05760, A09p55430, C04p28990, A01p05340, C04p29000, C08p38410, A09p13200, C05p44180, A05p28770

MapMan bin: Multi-process regulation > Programmed Cell Death (PCD) system > vacuole-mediated cell death > cysteine proteinase (VPE)
Identifier: 27.2.4.1
Parent bin: Multi-process regulation > Programmed Cell Death (PCD) system > vacuole-mediated cell death
